1-deoxy-D-xylulose 5-phosphate biosynthesis in Prevotella vespertina

Class: Metabolic intermediate biosynthesis. Proteins placed by automatic annotation (unreviewed entries).

Sub-pathway: 1-deoxy-D-xylulose 5-phosphate from D-glyceraldehyde 3-phosphate and pyruvate
Step 1 of 1: 1-deoxy-D-xylulose-5-phosphate synthase (EC 2.2.1.7). Genes: dxs (F0475_09705, A0A7C9HH59)
  D-glyceraldehyde 3-phosphate + pyruvate + H(+) = 1-deoxy-D-xylulose 5-phosphate + CO2 [RHEA:12605]

Not placed at a step:
Other members. Genes: F0475_09915 (A0A7C9HGW7)
